muc1
Organism: Xenopus tropicalis

Ligands in cell-cell communication lists:
XB5961956: listed by ConnectomeDB2025; inferred from the human pair; PMID 24045940, 27595232
lgals3: listed by ConnectomeDB2025; inferred from the human pair; PMID 28731466